Pathway: Lipoic acid metabolism - Rubrobacter tropicus
KEGG pathway rub00785
Organism: Rubrobacter tropicus (Prokaryotes > Bacteria > Actinomycetota > Rubrobacter)
Projected from a reference pathway through KEGG orthologs, so not all of it need apply to this organism.
Class: Metabolism > Metabolism of cofactors and vitamins

Pyruvate oxidation, pyruvate => acetyl-CoA (module M00307, complete in this genome):
(1) Pyruvate + Thiamin diphosphate => 2-(alpha-Hydroxyethyl)thiamine diphosphate. Pyruvate + Thiamin diphosphate <=> 2-(alpha-Hydroxyethyl)thiamine diphosphate + CO2 (R00014, EC 1.2.4.1). Catalysed by pyruvate dehydrogenase E1 component subunit alpha: pdhA (GBA63_05140); pyruvate dehydrogenase E1 component subunit beta: GBA63_05145.
(2) 2-(alpha-Hydroxyethyl)thiamine diphosphate + Enzyme N6-(lipoyl)lysine <=> [Dihydrolipoyllysine-residue acetyltransferase] S-acetyldihydrolipoyllysine + Thiamin diphosphate (R03270, EC 1.2.4.1). Catalysed by pyruvate dehydrogenase E1 component subunit alpha: pdhA; pyruvate dehydrogenase E1 component subunit beta: GBA63_05145.
(3) [Dihydrolipoyllysine-residue acetyltransferase] S-acetyldihydrolipoyllysine => Acetyl-CoA + Enzyme N6-(dihydrolipoyl)lysine. Acetyl-CoA + Enzyme N6-(dihydrolipoyl)lysine <=> CoA + [Dihydrolipoyllysine-residue acetyltransferase] S-acetyldihydrolipoyllysine (R02569, EC 2.3.1.12). Catalysed by pyruvate dehydrogenase E2 component (dihydrolipoyllysine-residue acetyltransferase): GBA63_04430, GBA63_05150.
Alternative to steps 1-3: Pyruvate => Acetyl-CoA. Pyruvate + CoA + NAD+ <=> Acetyl-CoA + CO2 + NADH + H+ (R00209, EC 1.2.1.104). Catalysed by pyruvate dehydrogenase E1 component subunit alpha: pdhA; pyruvate dehydrogenase E1 component subunit beta: GBA63_05145; dihydrolipoyl dehydrogenase: GBA63_03320; pyruvate dehydrogenase E2 component (dihydrolipoyllysine-residue acetyltransferase): GBA63_04430, GBA63_05150.
(4) Enzyme N6-(dihydrolipoyl)lysine <=> Enzyme N6-(lipoyl)lysine. Enzyme N6-(dihydrolipoyl)lysine + NAD+ <=> Enzyme N6-(lipoyl)lysine + NADH + H+ (R07618, EC 1.8.1.4). Catalysed by dihydrolipoyl dehydrogenase: GBA63_03320.

Lipoic acid biosynthesis, plants and bacteria, octanoyl-ACP => dihydrolipoyl-E2/H (module M00881, complete in this genome):
(1) Octanoyl-[acp] => [Lipoyl-carrier protein E2]-N6-octanoyl-L-lysine. Octanoyl-[acp] + Lipoyl-carrier protein E2 <=> [Lipoyl-carrier protein E2]-N6-octanoyl-L-lysine + Acyl-carrier protein (R12427, EC 2.3.1.181). Catalysed by lipoyl(octanoyl) transferase: lipB (GBA63_03340).
(2) [Lipoyl-carrier protein E2]-N6-octanoyl-L-lysine => Enzyme N6-(dihydrolipoyl)lysine. [Lipoyl-carrier protein E2]-N6-octanoyl-L-lysine + [Fe-S] cluster scaffold protein carrying a [4Fe-4S]2+ cluster + 2 S-Adenosyl-L-methionine + 2 Reduced [2Fe-2S] ferredoxin + 8 H+ <=> Enzyme N6-(dihydrolipoyl)lysine + [Fe-S] cluster scaffold protein + 2 Hydrogen sulfide + 4 Fe2+ + 2 L-Methionine + 2 5'-Deoxyadenosine + 2 Oxidized [2Fe-2S] ferredoxin (R12423, EC 2.8.1.8). Catalysed by lipoyl synthase: lipA (GBA63_03330).
(3) From the substrate of step 1: Octanoyl-[acp] => [Glycine cleavage system H]-N6-octanoyl-L-lysine. Octanoyl-[acp] + Glycine cleavage system H <=> [Glycine cleavage system H]-N6-octanoyl-L-lysine + Acyl-carrier protein (R12428, EC 2.3.1.181). Catalysed by lipoyl(octanoyl) transferase: lipB.
(4) [Glycine cleavage system H]-N6-octanoyl-L-lysine => Dihydrolipoylprotein. [Glycine cleavage system H]-N6-octanoyl-L-lysine + [Fe-S] cluster scaffold protein carrying a [4Fe-4S]2+ cluster + 2 S-Adenosyl-L-methionine + 2 Reduced [2Fe-2S] ferredoxin + 8 H+ <=> Dihydrolipoylprotein + [Fe-S] cluster scaffold protein + 2 Hydrogen sulfide + 4 Fe2+ + 2 L-Methionine + 2 5'-Deoxyadenosine + 2 Oxidized [2Fe-2S] ferredoxin (R12424, EC 2.8.1.8). Catalysed by lipoyl synthase: lipA.

Glycine cleavage system (module M00621, complete in this genome):
(1) Glycine + Lipoylprotein <=> [Protein]-S8-aminomethyldihydrolipoyllysine + CO2 (R03425, EC 1.4.4.2). Catalysed by glycine cleavage system P protein (glycine dehydrogenase) subunit 1: GBA63_21530; glycine cleavage system P protein (glycine dehydrogenase) subunit 2: GBA63_21525.
(2) [Protein]-S8-aminomethyldihydrolipoyllysine + Tetrahydrofolate <=> Dihydrolipoylprotein + 5,10-Methylenetetrahydrofolate + Ammonia (R04125, EC 2.1.2.10). Catalysed by glycine cleavage system T protein (aminomethyltransferase): GBA63_03835, gcvT (GBA63_21520).
(3) Dihydrolipoylprotein <=> Lipoylprotein. Dihydrolipoylprotein + NAD+ <=> Lipoylprotein + NADH + H+ (R03815, EC 1.8.1.4). Catalysed by dihydrolipoyl dehydrogenase: GBA63_03320.
(4) From the substrate of step 2: Glycine + Tetrahydrofolate => Ammonia + 5,10-Methylenetetrahydrofolate. Glycine + Tetrahydrofolate + NAD+ <=> 5,10-Methylenetetrahydrofolate + Ammonia + CO2 + NADH + H+ (R01221, EC 1.4.1.27). Catalysed by glycine cleavage system P protein (glycine dehydrogenase) subunit 1: GBA63_21530; glycine cleavage system P protein (glycine dehydrogenase) subunit 2: GBA63_21525; dihydrolipoyl dehydrogenase: GBA63_03320; glycine cleavage system T protein (aminomethyltransferase): GBA63_03835, gcvT; glycine cleavage system H protein: gcvH (GBA63_21515).

Further reactions:
Dihydrolipoylprotein => Enzyme N6-(dihydrolipoyl)lysine. Dihydrolipoylprotein + Lipoyl-carrier protein E2 <=> Glycine cleavage system H + Enzyme N6-(dihydrolipoyl)lysine (R12432, EC 2.3.1.204). Catalysed by lipoyl-[GcvH]:protein N-lipoyltransferase: GBA63_00350.
Links Enzyme N6-(dihydrolipoyl)lysine + 2-Methylpropanoyl-CoA and [Dihydrolipoyllysine-residue (2-methylpropanoyl)transferase] S-(2-methylpropanoyl)dihydrolipoyllysine. 2-Methylpropanoyl-CoA + Enzyme N6-(dihydrolipoyl)lysine <=> CoA + [Dihydrolipoyllysine-residue (2-methylpropanoyl)transferase] S-(2-methylpropanoyl)dihydrolipoyllysine (R02662, EC 2.3.1.168). Catalysed by 2-oxoisovalerate dehydrogenase E2 component (dihydrolipoyl transacylase): GBA63_03695.
Links Enzyme N6-(dihydrolipoyl)lysine + (S)-2-Methylbutanoyl-CoA and [Dihydrolipoyllysine-residue (2-methylpropanoyl)transferase] S-(2-methylbutanoyl)dihydrolipoyllysine. (S)-2-Methylbutanoyl-CoA + Enzyme N6-(dihydrolipoyl)lysine <=> CoA + [Dihydrolipoyllysine-residue (2-methylpropanoyl)transferase] S-(2-methylbutanoyl)dihydrolipoyllysine (R03174, EC 2.3.1.168). Catalysed by 2-oxoisovalerate dehydrogenase E2 component (dihydrolipoyl transacylase): GBA63_03695.
Links Enzyme N6-(dihydrolipoyl)lysine + 3-Methylbutanoyl-CoA and [Dihydrolipoyllysine-residue (2-methylpropanoyl)transferase] S-(3-methylbutanoyl)dihydrolipoyllysine. 3-Methylbutanoyl-CoA + Enzyme N6-(dihydrolipoyl)lysine <=> CoA + [Dihydrolipoyllysine-residue (2-methylpropanoyl)transferase] S-(3-methylbutanoyl)dihydrolipoyllysine (R04097, EC 2.3.1.168). Catalysed by 2-oxoisovalerate dehydrogenase E2 component (dihydrolipoyl transacylase): GBA63_03695.
2-Oxoglutarate + Thiamin diphosphate => 3-Carboxy-1-hydroxypropyl-ThPP. 2-Oxoglutarate + Thiamin diphosphate <=> 3-Carboxy-1-hydroxypropyl-ThPP + CO2 (R00621, EC 1.2.4.2). Catalysed by 2-oxoglutarate dehydrogenase E1 component: GBA63_03475.
3-Carboxy-1-hydroxypropyl-ThPP + Enzyme N6-(lipoyl)lysine <=> [Dihydrolipoyllysine-residue succinyltransferase] S-succinyldihydrolipoyllysine + Thiamin diphosphate (R03316, EC 1.2.4.2). Catalysed by 2-oxoglutarate dehydrogenase E1 component: GBA63_03475.
Links Thiamin diphosphate + 3-Methyl-2-oxobutanoic acid and 2-Methyl-1-hydroxypropyl-ThPP. 3-Methyl-2-oxobutanoic acid + Thiamin diphosphate <=> 2-Methyl-1-hydroxypropyl-ThPP + CO2 (R07599, EC 1.2.4.4). Catalysed by 2-oxoisovalerate dehydrogenase E1 component subunit alpha: GBA63_03685; 2-oxoisovalerate dehydrogenase E1 component subunit beta: GBA63_03690.
Links 2-Methyl-1-hydroxypropyl-ThPP + Enzyme N6-(lipoyl)lysine and Thiamin diphosphate + [Dihydrolipoyllysine-residue (2-methylpropanoyl)transferase] S-(2-methylpropanoyl)dihydrolipoyllysine. 2-Methyl-1-hydroxypropyl-ThPP + Enzyme N6-(lipoyl)lysine <=> [Dihydrolipoyllysine-residue (2-methylpropanoyl)transferase] S-(2-methylpropanoyl)dihydrolipoyllysine + Thiamin diphosphate (R07600, EC 1.2.4.4). Catalysed by 2-oxoisovalerate dehydrogenase E1 component subunit alpha: GBA63_03685; 2-oxoisovalerate dehydrogenase E1 component subunit beta: GBA63_03690.
Links Thiamin diphosphate + 4-Methyl-2-oxopentanoate and 3-Methyl-1-hydroxybutyl-ThPP. 4-Methyl-2-oxopentanoate + Thiamin diphosphate <=> 3-Methyl-1-hydroxybutyl-ThPP + CO2 (R07601, EC 1.2.4.4). Catalysed by 2-oxoisovalerate dehydrogenase E1 component subunit alpha: GBA63_03685; 2-oxoisovalerate dehydrogenase E1 component subunit beta: GBA63_03690.
Links 3-Methyl-1-hydroxybutyl-ThPP + Enzyme N6-(lipoyl)lysine and Thiamin diphosphate + [Dihydrolipoyllysine-residue (2-methylpropanoyl)transferase] S-(3-methylbutanoyl)dihydrolipoyllysine. 3-Methyl-1-hydroxybutyl-ThPP + Enzyme N6-(lipoyl)lysine <=> [Dihydrolipoyllysine-residue (2-methylpropanoyl)transferase] S-(3-methylbutanoyl)dihydrolipoyllysine + Thiamin diphosphate (R07602, EC 1.2.4.4). Catalysed by 2-oxoisovalerate dehydrogenase E1 component subunit alpha: GBA63_03685; 2-oxoisovalerate dehydrogenase E1 component subunit beta: GBA63_03690.
Links Thiamin diphosphate + (S)-3-Methyl-2-oxopentanoic acid and 2-Methyl-1-hydroxybutyl-ThPP. (S)-3-Methyl-2-oxopentanoic acid + Thiamin diphosphate <=> 2-Methyl-1-hydroxybutyl-ThPP + CO2 (R07603, EC 1.2.4.4). Catalysed by 2-oxoisovalerate dehydrogenase E1 component subunit alpha: GBA63_03685; 2-oxoisovalerate dehydrogenase E1 component subunit beta: GBA63_03690.
Links 2-Methyl-1-hydroxybutyl-ThPP + Enzyme N6-(lipoyl)lysine and Thiamin diphosphate + [Dihydrolipoyllysine-residue (2-methylpropanoyl)transferase] S-(2-methylbutanoyl)dihydrolipoyllysine. 2-Methyl-1-hydroxybutyl-ThPP + Enzyme N6-(lipoyl)lysine <=> [Dihydrolipoyllysine-residue (2-methylpropanoyl)transferase] S-(2-methylbutanoyl)dihydrolipoyllysine + Thiamin diphosphate (R07604, EC 1.2.4.4). Catalysed by 2-oxoisovalerate dehydrogenase E1 component subunit alpha: GBA63_03685; 2-oxoisovalerate dehydrogenase E1 component subunit beta: GBA63_03690.
[Dihydrolipoyllysine-residue succinyltransferase] S-glutaryldihydrolipoyllysine => Enzyme N6-(dihydrolipoyl)lysine + Glutaryl-CoA. Glutaryl-CoA + Enzyme N6-(dihydrolipoyl)lysine <=> CoA + [Dihydrolipoyllysine-residue succinyltransferase] S-glutaryldihydrolipoyllysine (R02571, EC 2.3.1.61). Catalysed by 2-oxoglutarate dehydrogenase E2 component (dihydrolipoamide succinyltransferase): odhB (GBA63_03480).
[Dihydrolipoyllysine-residue succinyltransferase] S-succinyldihydrolipoyllysine => Succinyl-CoA + Enzyme N6-(dihydrolipoyl)lysine. Succinyl-CoA + Enzyme N6-(dihydrolipoyl)lysine <=> CoA + [Dihydrolipoyllysine-residue succinyltransferase] S-succinyldihydrolipoyllysine (R02570, EC 2.3.1.61). Catalysed by 2-oxoglutarate dehydrogenase E2 component (dihydrolipoamide succinyltransferase): odhB.

Modules complete in this genome:
Glycine cleavage system (M00621)
Pyruvate oxidation, pyruvate => acetyl-CoA (M00307)
Lipoic acid biosynthesis, plants and bacteria, octanoyl-ACP => dihydrolipoyl-E2/H (M00881)
